EMBL GEMs Clostridium cellulovorans 743B: genome-scale metabolic model of Clostridium cellulovorans 743B
Built automatically with CarveMe from the RefSeq genome (Machado et al. 2018, PMID 30192979).

The model has 1462 reactions, 1070 metabolites and 719 genes. Metabolites by compartment: cytosol 737, extracellular space 175, periplasm 158.
The model file names no subsystems; reactions are grouped by the subsystem or pathway that their identifiers have in BiGG, VMH, KEGG or MetaCyc, so a group may be only a fragment of its pathway.

Subsystems (reactions, genes):
- Exchange and demand reactions: 176, 0
- Cell Envelope Biosynthesis: 115, 46
- Glycerophospholipid metabolism: 111, 12
- Cofactor and Prosthetic Group Biosynthesis: 95, 80
- Transport, Inner Membrane: 91, 31
- Alternate Carbon Metabolism: 88, 86
- Nucleotide Salvage Pathway: 87, 51
- Transport: 77, 88
- Transport, Outer Membrane Porin: 63, 3
- Membrane Lipid Metabolism: 42, 19
- Inorganic Ion Transport and Metabolism: 31, 18
- Transport, extracellular: 28, 8
- Arginine and proline metabolism: 23, 25
- Methionine Metabolism: 22, 16
- Tyrosine, Tryptophan, and Phenylalanine Metabolism: 22, 25
- Purine and Pyrimidine Biosynthesis: 20, 21
- Reactions with no subsystem: 20, 22
- Glycolysis / Gluconeogenesis: 19, 26
- Valine, leucine, and isoleucine metabolism: 16, 14
- Transport, Outer Membrane: 14, 2
- Threonine and Lysine Metabolism: 14, 17
- Murein Biosynthesis: 13, 4
- Cysteine Metabolism: 13, 16
- Folate Metabolism: 12, 9
- Pentose phosphate pathway: 12, 12
- Murein Recycling: 11, 7
- Pyruvate metabolism: 10, 13
- Histidine metabolism: 10, 12
- Amino Acid Metabolism: 9, 9
- Mannan Metabolism: 9, 3
- Glycine and Serine Metabolism: 8, 10
- Energy Metabolism: 8, 17
- Citric Acid Cycle: 7, 5
- Galactose metabolism: 6, 5
- Amino acids and related molecules: 6, 4
- Alanine and Aspartate Metabolism: 6, 10
- Carbohydrates and related molecules: 6, 4
- NAD Metabolism: 6, 6
- Lipids: 5, 2
- Methylglyoxal Metabolism: 5, 6
- Fatty acid activation: 5, 3
- Fatty Acid Metabolism: 5, 0
- Glucan Metabolism: 5, 4
- Nucleotides and nucleic acids: 4, 1
- Aromatic Compound degradation: 4, 1
- Pyrimidine metabolism: 4, 4
- Valine, leucine and isoleucine degradation: 4, 2
- Anaplerotic Reactions: 4, 4
- Nitrogen metabolism: 4, 4
- Xylan Metabolism: 4, 3
- Fatty Acid Degradation: 3, 5
- Lysine biosynthesis: 3, 2
- Nucleotide Metabolism: 3, 3
- Glycerolipid metabolism: 3, 3
- Sulfur metabolism: 3, 1
- ATP-driven transport: 3, 8
- Butanoate metabolism: 3, 4
- Oxidative Phosphorylation: 3, 6
- Tryptophan metabolism: 2, 3
- Starch and sucrose metabolism: 2, 4
- Cellulose Metabolism: 2, 2
- Folate biosynthesis: 2, 2
- Riboflavin metabolism: 2, 3
- Fructose and mannose metabolism: 2, 3
- Glutamate metabolism: 2, 2
- Glyoxylate and dicarboxylate metabolism: 2, 1
- Central Metabolism: 2, 2
- Laminarine Metabolism: 2, 3
- Biomass and maintenance functions: 2, 4
- Glycine, serine, alanine, and threonine metabolism: 2, 2
- Benzoate degradation: 1, 2
- Urea cycle and metabolism of amino groups: 1, 1
- Carbohydrate Metabolism: 1, 1
- Alternate Carbon, Butanediol Metabolism: 1, 0
- Pyruvate Met: 1, 1
- IMP Biosynthesis: 1, 3
- Urea cycle/amino group metabolism: 1, 1
- Glycine, serine and threonine metabolism: 1, 0
- Other Amino Acid Metabolism: 1, 1
- Alternate Carbon and Nitrogen source, Amines and Polyamines Metabolism: 1, 1
- Wood Ljungadhl Pathway: 1, 1
- Phenylacetyl-CoA pathway: 1, 0
- Putative Transporters: 1, 0
- Glyoxylate Metabolism: 1, 1
- Glutathione metabolism: 1, 2
- Nitrite metabolism: 1, 2
- Citrate cycle (TCA cycle): 1, 1
- Photosynthesis: 1, 1
- Vitamins and Cofactor Biosynthesis: 1, 1
- Nicotinate and nicotinamide metabolism: 1, 1
- Purine metabolism: 1, 1
- Nitrate Reduction Pathway: 1, 3
- Photorespiration/Glyoxylate Degredation: 1, 1
- Aromatic Acid Breakdown: 1, 1
- Phenylalanine metabolism: 1, 0
- Respiration: 1, 1
- Starch metabolism: 1, 1
- Raffinose Metabolism: 1, 2
- Alanine, aspartate and glutamate metabolism: 1, 1
- SUCC transport: 1, 1
- FUM transport: 1, 0
- Lipopolysaccharide biosynthesis: 1, 1
- Cofactor and Prosthetic Group Metabolism: 1, 2
- Thiamine metabolism: 1, 0
- Aminosugar metabolism: 1, 3

Biomass reaction Biomass reaction: 0.000215957 10-Formyltetrahydrofolate + 0.497466 L-Alanine + 0.000215957 S-Adenosyl-L-methionine + 0.286451 L-Arginine + 0.233442 L-Asparagine + 0.233442 L-Aspartate + 52.4155 ATP + 0.00504062 Calcium + 0.00504062 Chloride + 0.000557809 Coenzyme A + 9.68419e-05 Co2+ + 0.129292 CTP + 0.000686609 Cu2+ + 0.0886878 L-Cysteine + 0.0253397 DATP + 0.0261638 DCTP + 0.0261638 DGTP + 0.0253397 DTTP + 0.000215957 Flavin adenine dinucleotide oxidized + 0.00650293 Fe2+ + 0.00756142 Fe3+ + 0.254849 L-Glutamine + 0.254849 L-Glutamate + 0.59329 Glycine + 0.208303 GTP + 47.0666 H2O + 0.0917461 L-Histidine + 0.281354 L-Isoleucine + 0.189029 Potassium + 0.436303 L-Leucine + 0.332324 L-Lysine + 0.148832 L-Methionine + 0.00840103 Magnesium + 0.000215957 5,10-Methylenetetrahydrofolate + 0.000669178 Mn2+ + 9.68419e-05 Menaquinol 8 + 0.00177318 Nicotinamide adenine dinucleotide + 0.000432883 Nicotinamide adenine dinucleotide phosphate + 0.179414 L-Phenylalanine + 0.214074 L-Proline + 0.000215957 Pyridoxal 5'-phosphate + 0.000215957 Riboflavin + 0.208977 L-Serine + 0.004201 Sulfate + 0.000215957 5,6,7,8-Tetrahydrofolate + 0.000215957 Thiamine diphosphate + 0.245675 L-Threonine + 0.0550478 L-Tryptophan + 0.133541 L-Tyrosine + 0.0968419 Undecaprenyl-diphospho-N-acetylmuramoyl-(N-acetylglucosamine)-L-ala-D-glu-meso-2,6-diaminopimeloyl-D-ala-D-ala + 0.139553 UTP + 0.409798 L-Valine + 0.000330231 Zinc => 52.2462 ADP + 52.2462 H+ + 52.242 Phosphate + 0.749462 Diphosphate